Purine nucleoside salvage in Dysgonomonas gadei ATCC BAA-286

Class: Purine metabolism. Proteins placed by automatic annotation (unreviewed entries).

Other members. Genes: HMPREF9455_03153 (F5J1D6)
